Glycerophospholipid metabolism in Pseudomonas trivialis

Class: Membrane lipid metabolism. Proteins placed by automatic annotation (unreviewed entries).

Member: glycerol-3-phosphate dehydrogenase [NAD(P)(+)] (EC 1.1.1.94); glycerol-3-phosphate dehydrogenase (NAD(+)) (EC 1.1.1.8). Genes: gpsA (AA957_05020, A0A0H5A6B3)
  sn-glycerol 3-phosphate + NAD(+) = dihydroxyacetone phosphate + NADH + H(+) [RHEA:11092]
  sn-glycerol 3-phosphate + NADP(+) = dihydroxyacetone phosphate + NADPH + H(+) [RHEA:11096]
